Nucleotide metabolism > purines > ribonucleotide (RN) anabolism > formylglycinamidine RN synthase (PUR4)
Manihot esculenta, MapMan bin assignment (MapMan store resource 540)

Identifier: 6.1.1.4
Parent bin: Nucleotide metabolism > purines > ribonucleotide (RN) anabolism

Genes assigned to this bin (1):
- LOC110623935 (probable phosphoribosylformylglycinamidine synthase, chloroplastic/mitochondrial)
